alpha-Linolenic acid metabolism - Candidatus Planktophila sulfonica
KEGG pathway psuf00592
Organism: Candidatus Planktophila sulfonica (Prokaryotes > Bacteria > Actinomycetota > Planktophila)
Genes are placed on KEGG's reference pathway by orthology. The organism may not use every step.
Class: Metabolism > Lipid metabolism

## Reactions
  3-Oxo-OPC8-CoA => OPC6-CoA. OPC6-CoA + Acetyl-CoA <=> CoA + 3-Oxo-OPC8-CoA (R07891, EC 2.3.1.16). Catalysed by acetyl-CoA acyltransferase: A1sIA56_04085.
  3-Oxo-OPC6-CoA => OPC4-CoA. OPC4-CoA + Acetyl-CoA <=> CoA + 3-Oxo-OPC6-CoA (R07895, EC 2.3.1.16). Catalysed by acetyl-CoA acyltransferase: A1sIA56_04085.
  3-Oxo-OPC4-CoA => (+)-7-Isojasmonic acid CoA. (+)-7-Isojasmonic acid CoA + Acetyl-CoA <=> CoA + 3-Oxo-OPC4-CoA (R07899, EC 2.3.1.16). Catalysed by acetyl-CoA acyltransferase: A1sIA56_04085.
